Lipoprotein biosynthesis (signal peptide cleavage) in Hymenobacter rubripertinctus

Class: Protein modification. Proteins placed by automatic annotation (unreviewed entries).

Other members. Genes: lspA (D0T11_15270, A0A418QS53)
